Lipid metabolism > galactolipid and sulfolipid biosynthesis > UDP-sulfoquinovose synthase
Chenopodium quinoa, MapMan bin assignment (PLAZA 5.0)

Identifier: 5.3.6
Parent bin: Lipid metabolism > galactolipid and sulfolipid biosynthesis

Genes assigned to this bin (3):
- LOC110696977 (UDP-sulfoquinovose synthase, chloroplastic)
- LOC110705433 (UDP-sulfoquinovose synthase, chloroplastic-like)
- LOC110728373 (UDP-sulfoquinovose synthase, chloroplastic)
